Purine salvage in Candidatus Nitrosoglobus terrae TAO100

Genome GCF_002356115.1 (Gammaproteobacteria); 3 of 5 orthologous groups present.

- XapA, Purine nucleoside phosphorylase (COG0005; EC 2.4.2.1): TAO_RS02325 (WP_096526438.1, 246 aa)
- Apt, Adenine/guanine phosphoribosyltransferases (COG0503; EC 2.4.2.7): TAO_RS04440 (WP_096526800.1, 171 aa)
- HptA, Hypoxanthine-guanine phosphoribosyltransferase (COG0634; EC 2.4.2.8): TAO_RS02320 (WP_096526437.1, 183 aa)
Not found in this genome: DeoD (COG0813), Hpt1 (COG2236)
